Regulon: Solyc07g053590.2 targets
Species: Solanum lycopersicum
Database: PlantRegMap
Method: promoter motif matches that lie in conserved elements or pass the FunTFBS conservation filter

Targets with a functional binding site (FunTFBS) (29):
Solyc06g082120.2, Solyc08g075540.2, Solyc12g010190.1, Solyc00g013770.1, Solyc08g016510.2, Solyc06g007320.2, Solyc09g074760.1, CRF6, Solyc01g060260.2, Solyc08g074740.2, Solyc06g069470.2, Solyc07g039640.1, Solyc02g091060.1, Solyc09g098230.2, Solyc02g090920.2, Solyc05g006370.1, Solyc09g015410.1, Solyc01g059920.2, IAA5, Solyc00g094520.1, Solyc08g082490.1, Solyc03g114700.1, Solyc12g042600.1, Solyc12g100000.1, Solyc03g081330.1,
Solyc09g014300.2, Solyc06g060300.1, Solyc02g089140.2, Solyc01g111710.2

Targets with a motif in a conserved element (170):
Solyc02g093000.2 Solyc12g027880.1 Solyc03g033730.1 Solyc06g060870.1 Solyc06g036660.1 Solyc01g088340.1 Solyc06g007730.1 Solyc05g014400.2 Solyc03g118800.2 Solyc12g027850.1 Solyc01g068550.2 Solyc06g076290.1 Solyc02g085290.2 Solyc06g010240.1 Solyc04g009270.2 Solyc12g038750.1 Solyc09g075970.2 TCP5 Solyc03g111640.2 Solyc05g051620.2 Solyc11g045630.1 Solyc03g118760.2 Solyc08g016350.1 Solyc02g014190.2 Solyc11g039650.1
Solyc01g090840.2 Solyc04g079590.2 Solyc09g091050.2 Solyc02g089980.2 Solyc10g005660.2 Solyc02g089420.1 Solyc02g079170.2 Solyc11g010250.1 Solyc10g081060.1 Solyc04g058180.2 Solyc03g083060.2 Solyc01g017500.1 Solyc02g011810.1 Solyc02g091670.1 Solyc07g053150.2 Solyc08g079750.2 Solyc07g042730.2 Solyc05g021540.1 Solyc10g045770.1 Solyc02g089380.1 Solyc03g110890.1 Solyc01g087490.2 Solyc06g072690.1 Solyc12g036590.1 Solyc08g044410.1
Solyc02g092890.1 Solyc01g091530.2 Solyc08g061350.1 Solyc08g065460.1 Solyc10g052830.1 Solyc06g009680.2 Solyc01g107460.2 Solyc03g045010.1 Solyc02g093840.2 FZY Solyc01g106280.2 Solyc03g007430.2 Solyc08g044250.1 Solyc01g087020.2 Solyc04g054760.2 HSD1 Solyc11g068830.1 Solyc01g088650.2 Solyc11g069700.1 Solyc01g068060.2 Solyc04g080860.1 Solyc02g078290.2 Solyc10g079170.1 Solyc11g012750.1 Solyc01g094410.2
Solyc06g076310.1 Solyc01g058170.2 Solyc08g078140.2 Solyc01g090870.1 Solyc02g093620.1 Solyc02g080360.1 Solyc11g070060.1 Solyc02g085080.2 Solyc03g032030.2 Solyc01g056930.1 Solyc10g085130.1 Solyc08g006020.2 Solyc04g080780.2 Solyc03g112950.2 Solyc03g118440.1 Solyc06g053670.1 Solyc08g075100.2 Solyc08g061340.1 Solyc08g007630.1 Solyc08g062500.2 Solyc11g012670.1 Solyc00g020940.1 Solyc12g010510.1 Solyc01g102680.2 Solyc01g081590.2
Solyc07g053870.2 Solyc11g011390.1 Solyc11g072760.1 Solyc12g040250.1 Solyc01g086720.2 Solyc03g082980.2 Solyc11g065810.1 Solyc01g094150.2 Solyc07g005840.2 Solyc12g027560.1 Solyc01g109850.2 Solyc04g074560.1 Solyc05g005350.1 Solyc12g013720.1 Solyc09g014160.1 CPI Solyc09g082670.2 tft8 Solyc04g079740.2 Solyc07g039440.1 Solyc10g008540.2 Solyc02g087100.1 Solyc03g097020.2 Solyc06g008340.2 Solyc01g104560.2
Solyc11g044520.1 Solyc02g083600.2 Solyc04g005330.2 Solyc07g042740.2 Solyc07g008430.1 Solyc11g010200.1 Solyc03g119210.1 Solyc04g076470.1 Solyc07g054960.1 Solyc08g080450.1 Solyc06g053750.2 Solyc11g072190.1 Solyc02g089390.1 Solyc02g092480.2 Solyc01g087060.2 Solyc10g074940.1 Solyc08g075150.2 Solyc02g082080.1 Solyc03g060520.1 Solyc05g041230.1 Solyc10g084360.1 PAD1 Solyc10g084350.1 Solyc10g081950.1 Solyc02g036370.2
FZY3 Solyc05g013820.2 RPT4a Solyc01g109230.2 Solyc03g117290.1 Solyc02g085280.1 Solyc02g093420.2 Solyc05g012400.2 HWS Solyc04g074490.2 Solyc08g066140.2 Solyc04g074570.1 CZFP1 Solyc02g085600.1 Solyc02g085260.1 Solyc02g090390.2 Solyc01g100840.2 Solyc06g082660.2 Solyc02g084680.2 Solyc03g117970.2
